Phosphatidylethanolamine biosynthesis in Pedobacter frigoris

Class: Phospholipid metabolism. Proteins placed by automatic annotation (unreviewed entries).

Sub-pathway: phosphatidylethanolamine from CDP-diacylglycerol
Step 2 of 2: phosphatidylserine decarboxylase (EC 4.1.1.65). Genes: psd (FA047_14125, A0A4U1CD78)
  a 1,2-diacyl-sn-glycero-3-phospho-L-serine + H(+) = a 1,2-diacyl-sn-glycero-3-phosphoethanolamine + CO2 [RHEA:20828]
